Lipoic acid metabolism - Georgenia sp. TF02-10
KEGG pathway gew00785
Organism: Georgenia sp. TF02-10 (Prokaryotes > Bacteria > Actinomycetota > Georgenia)
Genes are placed on KEGG's reference pathway by orthology. The organism may not use every step.
Only part of this genome's gene assignments is listed here.
Class: Metabolism > Metabolism of cofactors and vitamins

## Pyruvate oxidation, pyruvate => acetyl-CoA (module M00307, complete in this genome)
1) Pyruvate + Thiamin diphosphate => 2-(alpha-Hydroxyethyl)thiamine diphosphate. Pyruvate + Thiamin diphosphate <=> 2-(alpha-Hydroxyethyl)thiamine diphosphate + CO2 (R00014, EC 1.2.4.1). Catalysed by pyruvate dehydrogenase E1 component: aceE (MF406_10900).
2) 2-(alpha-Hydroxyethyl)thiamine diphosphate + Enzyme N6-(lipoyl)lysine <=> [Dihydrolipoyllysine-residue acetyltransferase] S-acetyldihydrolipoyllysine + Thiamin diphosphate (R03270, EC 1.2.4.1). Catalysed by pyruvate dehydrogenase E1 component: aceE.
3) [Dihydrolipoyllysine-residue acetyltransferase] S-acetyldihydrolipoyllysine => Acetyl-CoA + Enzyme N6-(dihydrolipoyl)lysine. Acetyl-CoA + Enzyme N6-(dihydrolipoyl)lysine <=> CoA + [Dihydrolipoyllysine-residue acetyltransferase] S-acetyldihydrolipoyllysine (R02569, EC 2.3.1.12). Catalysed by pyruvate dehydrogenase E2 component (dihydrolipoyllysine-residue acetyltransferase): sucB (MF406_10540), sucB (MF406_18215).
* Alternative to steps 1-3: Pyruvate => Acetyl-CoA. Pyruvate + CoA + NAD+ <=> Acetyl-CoA + CO2 + NADH + H+ (R00209, EC 1.2.1.104). Catalysed by pyruvate dehydrogenase E1 component: aceE; dihydrolipoyl dehydrogenase: lpdA (MF406_10535), lpdA (MF406_18210); pyruvate dehydrogenase E2 component (dihydrolipoyllysine-residue acetyltransferase): sucB.
4) Enzyme N6-(dihydrolipoyl)lysine <=> Enzyme N6-(lipoyl)lysine. Enzyme N6-(dihydrolipoyl)lysine + NAD+ <=> Enzyme N6-(lipoyl)lysine + NADH + H+ (R07618, EC 1.8.1.4). Catalysed by dihydrolipoyl dehydrogenase: lpdA.

## Lipoic acid biosynthesis, plants and bacteria, octanoyl-ACP => dihydrolipoyl-E2/H (module M00881, complete in this genome)
1) Octanoyl-[acp] => [Lipoyl-carrier protein E2]-N6-octanoyl-L-lysine. Octanoyl-[acp] + Lipoyl-carrier protein E2 <=> [Lipoyl-carrier protein E2]-N6-octanoyl-L-lysine + Acyl-carrier protein (R12427, EC 2.3.1.181). Catalysed by lipoyl(octanoyl) transferase: lipB (MF406_18240).
2) [Lipoyl-carrier protein E2]-N6-octanoyl-L-lysine => Enzyme N6-(dihydrolipoyl)lysine. [Lipoyl-carrier protein E2]-N6-octanoyl-L-lysine + [Fe-S] cluster scaffold protein carrying a [4Fe-4S]2+ cluster + 2 S-Adenosyl-L-methionine + 2 Reduced [2Fe-2S] ferredoxin + 8 H+ <=> Enzyme N6-(dihydrolipoyl)lysine + [Fe-S] cluster scaffold protein + 2 Hydrogen sulfide + 4 Fe2+ + 2 L-Methionine + 2 5'-Deoxyadenosine + 2 Oxidized [2Fe-2S] ferredoxin (R12423, EC 2.8.1.8). Catalysed by lipoyl synthase: lipA (MF406_10570), lipA (MF406_18255).
3) From the substrate of step 1: Octanoyl-[acp] => [Glycine cleavage system H]-N6-octanoyl-L-lysine. Octanoyl-[acp] + Glycine cleavage system H <=> [Glycine cleavage system H]-N6-octanoyl-L-lysine + Acyl-carrier protein (R12428, EC 2.3.1.181). Catalysed by lipoyl(octanoyl) transferase: lipB.
4) [Glycine cleavage system H]-N6-octanoyl-L-lysine => Dihydrolipoylprotein. [Glycine cleavage system H]-N6-octanoyl-L-lysine + [Fe-S] cluster scaffold protein carrying a [4Fe-4S]2+ cluster + 2 S-Adenosyl-L-methionine + 2 Reduced [2Fe-2S] ferredoxin + 8 H+ <=> Dihydrolipoylprotein + [Fe-S] cluster scaffold protein + 2 Hydrogen sulfide + 4 Fe2+ + 2 L-Methionine + 2 5'-Deoxyadenosine + 2 Oxidized [2Fe-2S] ferredoxin (R12424, EC 2.8.1.8). Catalysed by lipoyl synthase: lipA.

## Glycine cleavage system (module M00621, partly present)
1) Glycine + Lipoylprotein => [Protein]-S8-aminomethyldihydrolipoyllysine + CO2. Reaction R03425.
2) [Protein]-S8-aminomethyldihydrolipoyllysine + Tetrahydrofolate <=> Dihydrolipoylprotein + 5,10-Methylenetetrahydrofolate + Ammonia (R04125, EC 2.1.2.10). Catalysed by glycine cleavage system T protein (aminomethyltransferase): gcvT (MF406_10310), gcvT (MF406_18195).
3) Dihydrolipoylprotein <=> Lipoylprotein. Dihydrolipoylprotein + NAD+ <=> Lipoylprotein + NADH + H+ (R03815, EC 1.8.1.4). Catalysed by dihydrolipoyl dehydrogenase: lpdA.
4) From the substrate of step 2: Glycine + Tetrahydrofolate => Ammonia + 5,10-Methylenetetrahydrofolate. Glycine + Tetrahydrofolate + NAD+ <=> 5,10-Methylenetetrahydrofolate + Ammonia + CO2 + NADH + H+ (R01221, EC 1.4.1.27). Catalysed by dihydrolipoyl dehydrogenase: lpdA; glycine cleavage system T protein (aminomethyltransferase): gcvT; glycine cleavage system H protein: gcvH (MF406_10305).

## Further reactions
* Links Thiamin diphosphate + 3-Methyl-2-oxobutanoic acid and 2-Methyl-1-hydroxypropyl-ThPP. 3-Methyl-2-oxobutanoic acid + Thiamin diphosphate <=> 2-Methyl-1-hydroxypropyl-ThPP + CO2 (R07599, EC 1.2.4.4). Catalysed by 2-oxoisovalerate dehydrogenase E1 component subunit alpha: pdhA (MF406_17830); 2-oxoisovalerate dehydrogenase E1 component subunit beta: MF406_17825.
* Links 2-Methyl-1-hydroxypropyl-ThPP + Enzyme N6-(lipoyl)lysine and Thiamin diphosphate + [Dihydrolipoyllysine-residue (2-methylpropanoyl)transferase] S-(2-methylpropanoyl)dihydrolipoyllysine. 2-Methyl-1-hydroxypropyl-ThPP + Enzyme N6-(lipoyl)lysine <=> [Dihydrolipoyllysine-residue (2-methylpropanoyl)transferase] S-(2-methylpropanoyl)dihydrolipoyllysine + Thiamin diphosphate (R07600, EC 1.2.4.4). Catalysed by 2-oxoisovalerate dehydrogenase E1 component subunit alpha: pdhA; 2-oxoisovalerate dehydrogenase E1 component subunit beta: MF406_17825.
* Links Thiamin diphosphate + 4-Methyl-2-oxopentanoate and 3-Methyl-1-hydroxybutyl-ThPP. 4-Methyl-2-oxopentanoate + Thiamin diphosphate <=> 3-Methyl-1-hydroxybutyl-ThPP + CO2 (R07601, EC 1.2.4.4). Catalysed by 2-oxoisovalerate dehydrogenase E1 component subunit alpha: pdhA; 2-oxoisovalerate dehydrogenase E1 component subunit beta: MF406_17825.
* Links 3-Methyl-1-hydroxybutyl-ThPP + Enzyme N6-(lipoyl)lysine and Thiamin diphosphate + [Dihydrolipoyllysine-residue (2-methylpropanoyl)transferase] S-(3-methylbutanoyl)dihydrolipoyllysine. 3-Methyl-1-hydroxybutyl-ThPP + Enzyme N6-(lipoyl)lysine <=> [Dihydrolipoyllysine-residue (2-methylpropanoyl)transferase] S-(3-methylbutanoyl)dihydrolipoyllysine + Thiamin diphosphate (R07602, EC 1.2.4.4). Catalysed by 2-oxoisovalerate dehydrogenase E1 component subunit alpha: pdhA; 2-oxoisovalerate dehydrogenase E1 component subunit beta: MF406_17825.
* Links Thiamin diphosphate + (S)-3-Methyl-2-oxopentanoic acid and 2-Methyl-1-hydroxybutyl-ThPP. (S)-3-Methyl-2-oxopentanoic acid + Thiamin diphosphate <=> 2-Methyl-1-hydroxybutyl-ThPP + CO2 (R07603, EC 1.2.4.4). Catalysed by 2-oxoisovalerate dehydrogenase E1 component subunit alpha: pdhA; 2-oxoisovalerate dehydrogenase E1 component subunit beta: MF406_17825.
* Links 2-Methyl-1-hydroxybutyl-ThPP + Enzyme N6-(lipoyl)lysine and Thiamin diphosphate + [Dihydrolipoyllysine-residue (2-methylpropanoyl)transferase] S-(2-methylbutanoyl)dihydrolipoyllysine. 2-Methyl-1-hydroxybutyl-ThPP + Enzyme N6-(lipoyl)lysine <=> [Dihydrolipoyllysine-residue (2-methylpropanoyl)transferase] S-(2-methylbutanoyl)dihydrolipoyllysine + Thiamin diphosphate (R07604, EC 1.2.4.4). Catalysed by 2-oxoisovalerate dehydrogenase E1 component subunit alpha: pdhA; 2-oxoisovalerate dehydrogenase E1 component subunit beta: MF406_17825.
* (R)-Lipoate => Lipoyl-AMP. ATP + (R)-Lipoate <=> Diphosphate + Lipoyl-AMP (R07770, EC 6.3.1.20). Catalysed by lipoate---protein ligase: MF406_13100.
* Octanoic acid => [Lipoyl-carrier protein E2]-N6-octanoyl-L-lysine. ATP + Octanoic acid + Lipoyl-carrier protein E2 <=> [Lipoyl-carrier protein E2]-N6-octanoyl-L-lysine + AMP + Diphosphate (R12429, EC 6.3.1.20). Catalysed by lipoate---protein ligase: MF406_13100.
* (R)-Lipoate => Lipoylprotein. ATP + (R)-Lipoate + Glycine cleavage system H <=> Lipoylprotein + AMP + Diphosphate (R12433, EC 6.3.1.20). Catalysed by lipoate---protein ligase: MF406_13100.
* Dihydrolipoate => Dihydrolipoyl-AMP. ATP + Dihydrolipoate <=> Dihydrolipoyl-AMP + Diphosphate (R12434). Catalysed by lipoate---protein ligase: MF406_13100.
* (R)-Lipoate => Enzyme N6-(lipoyl)lysine. ATP + (R)-Lipoate + Lipoyl-carrier protein E2 <=> Enzyme N6-(lipoyl)lysine + AMP + Diphosphate (R12449, EC 6.3.1.20). Catalysed by lipoate---protein ligase: MF406_13100.

## Modules complete in this genome
* Pyruvate oxidation, pyruvate => acetyl-CoA (M00307)
* Lipoic acid biosynthesis, plants and bacteria, octanoyl-ACP => dihydrolipoyl-E2/H (M00881)
